Pyrimidine synthesis in Anaerobiospirillum succiniciproducens DSM 640001
Subsystem of AGORA2 Anaerobiospirillum succiniciproducens DSM 640001, a genome-scale metabolic model of Anaerobiospirillum succiniciproducens DSM 640001, version 2.01. It holds 23 reactions and 17 genes.

- 2 ATP + L-glutamine + Water + Bicarbonate => 2 ADP + Carbamoyl phosphate + L-glutamate + 2 proton + hydrogenphosphate in the cytosol. Carbamoyl-Phosphate Synthase (Glutamine-Hydrolysing) (EC 6.3.5.5), encoded by g.207031.CDS.2275.
- L-aspartate + Carbamoyl phosphate => N-Carbamoyl-L-aspartate + proton + hydrogenphosphate in the cytosol. aspartate carbamoyltransferase (EC 2.1.3.2), encoded by g.207031.CDS.1137 or g.207031.CDS.1267.
- (S)-dihydroorotate + Water <=> N-Carbamoyl-L-aspartate + proton in the cytosol. Dihydroorotase (EC 3.5.2.3), encoded by g.207031.CDS.2163.
- ATP + L-glutamine + Water + UTP => ADP + CTP + L-glutamate + 2 proton + hydrogenphosphate in the cytosol. CTP Synthase (Glutamine) (EC 6.3.4.2), encoded by g.207031.CDS.2275 or g.207031.CDS.1233.
- (S)-dihydroorotate + Ubiquinone-8 => Orotate + Ubiquinol-8 in the cytosol. dihydoorotic acid dehydrogenase (quinone8) (EC 1.3.5.2), encoded by g.207031.CDS.973.
- Orotate + 5-Phospho-alpha-D-ribose 1-diphosphate => Orotidine 5-phosphate + Diphosphate in the cytosol. Orotidine-5-phosphate pyrophosphate phosphoribosyltransferase (EC 2.4.2.10), encoded by g.207031.CDS.2358 or g.207031.CDS.898.
- proton + Orotidine 5-phosphate => Carbon dioxide + UMP in the cytosol. Orotidine-5-Phosphate Decarboxylase (EC 4.1.1.23), encoded by g.207031.CDS.1052.
- (S)-dihydroorotate + Menaquinone 8 => Menaquinol 8 + Orotate in the cytosol. dihydroorotic acid (menaquinone-8) (EC 1.3.5.2), encoded by g.207031.CDS.973.
- ATP + Uridine => ADP + proton + UMP in the cytosol. Uridine Kinase (ATP:Uridine) (EC 2.7.1.213, 2.7.1.48), encoded by g.207031.CDS.1439.
- Cytidine + dCTP => CMP + dCDP + proton in the cytosol. cytidine kinase (dCTP:Cytidine) (EC 2.7.1.48), encoded by g.207031.CDS.1439.
- Cytidine + dUTP => CMP + dUDP + proton in the cytosol. cytidine kinase (dUTP:Cytidine) (EC 2.7.1.48), encoded by g.207031.CDS.1439.
- Cytidine + dATP => CMP + dADP + proton in the cytosol. cytidine kinase (dATP:Cytidine) (EC 2.7.1.48), encoded by g.207031.CDS.1439.
- Cytidine + dGTP => CMP + dGDP + proton in the cytosol. cytidine kinase (dGTP:Cytidine) (EC 2.7.1.48), encoded by g.207031.CDS.1439.
- Cytidine + dTTP => CMP + dTDP + proton in the cytosol. cytidine kinase (dTTP:Cytidine) (EC 2.7.1.48), encoded by g.207031.CDS.1439.
- GTP + Uridine => GDP + proton + UMP in the cytosol. uridine kinase (GTP:Uridine) (EC 2.7.1.48), encoded by g.207031.CDS.1439.
- ITP(3-) + Uridine => proton + IDP(3-) + UMP in the cytosol. uridine kinase (ITP:Uridine) (EC 2.7.1.48), encoded by g.207031.CDS.1439.
- Uridine + UTP => proton + UDP + UMP in the cytosol. uridine kinase (UTP:Uridine) (EC 2.7.1.48), encoded by g.207031.CDS.1439.
- dCTP + Uridine => dCDP + proton + UMP in the cytosol. uridine kinase (dCTP:Uridine) (EC 2.7.1.48), encoded by g.207031.CDS.1439.
- dUTP + Uridine => dUDP + proton + UMP in the cytosol. uridine kinase (dUTP:Uridine) (EC 2.7.1.48), encoded by g.207031.CDS.1439.
- dATP + Uridine => dADP + proton + UMP in the cytosol. uridine kinase (dATP:Uridine) (EC 2.7.1.48), encoded by g.207031.CDS.1439.
- dGTP + Uridine => dGDP + proton + UMP in the cytosol. uridine kinase (dGTP:Uridine) (EC 2.7.1.48), encoded by g.207031.CDS.1439.
- dTTP + Uridine => dTDP + proton + UMP in the cytosol. uridine kinase (dTTP:Uridine) (EC 2.7.1.48), encoded by g.207031.CDS.1439.
- alpha-D-Ribose 5-phosphate + uracil <=> Water + Pseudouridine 5-phosphate in the cytosol. yUMP synthetase (EC 4.2.1.70), encoded by (g.207031.CDS.1706 and g.207031.CDS.869) or (g.207031.CDS.2062 and g.207031.CDS.1953 and unknown gene and g.207031.CDS.1659 and g.207031.CDS.1017 and g.207031.CDS.1316).

Genes: g.207031.CDS.1137, g.207031.CDS.1267, g.207031.CDS.2275, g.207031.CDS.1233, g.207031.CDS.973, g.207031.CDS.2163, g.207031.CDS.1052, g.207031.CDS.2358, g.207031.CDS.898, g.207031.CDS.1439, g.207031.CDS.1706, g.207031.CDS.869, g.207031.CDS.2062, g.207031.CDS.1953, g.207031.CDS.1659, g.207031.CDS.1017, g.207031.CDS.1316